MapMan bin: Photosynthesis > photophosphorylation > cytochrome b6/f complex > assembly > assembly factor (HCF153)
Species: Arabidopsis thaliana
Database: MapMan bin assignment (PLAZA 5.0)
Identifier: 1.1.2.9.3
Parent bin: Photosynthesis > photophosphorylation > cytochrome b6/f complex > assembly

Genes assigned to this bin (1):
- HCF153 (high chlorophyll fluorescence 153)
